16bestgem Scytosiphon promiscuus MALE: NADPH repair (prokaryotes)
Organism: Scytosiphon promiscuus
3 reactions and 4 genes.

1. RXN-20456
   NADPH + H2O => (R)-NADPHX  (cytosol)

2. (6R)-6beta-hydroxy-1,4,5,6-tetrahydronicotinamide-adenine-dinucleotide-phosphate 6-epimerase
   (R)-NADPHX => (S)-NADPHX  (cytosol)
   Genes: (S_promiscuus_M_contig10_1082_1) or (S_promiscuus_M_contig1_655_1) or (S_promiscuus_M_contig9_19087_1 and S_promiscuus_M_contig36_11061_1) or (S_promiscuus_M_contig36_11061_1)

3. RXN-20457
   NADPH + H2O => (S)-NADPHX  (cytosol)

Genes: S_promiscuus_M_contig10_1082_1, S_promiscuus_M_contig1_655_1, S_promiscuus_M_contig9_19087_1, S_promiscuus_M_contig36_11061_1